A KEGG organism pathway
Organism: Puccinia striiformis f. sp. tritici (wheat yellow rust fungus) (Eukaryotes > Fungi > Basidiomycetes > Pucciniomycetes)
Genes are placed on KEGG's reference pathway by orthology. The organism may not use every step.

Interactions and regulation (reference wiring, genes placed by orthology):
  Key: -> activation, -| inhibition, => induced expression, =| repressed expression, --- binding, -+- dissociation, ..> indirect effect, -/- lost interaction, ... state change.
  Pst134EA_024279 [VAMP4]/Pst134EA_032038 [VAMP4] -> Pst134EA_002492 [STX1B_2_3]/Pst134EA_002563 [STX1B_2_3]/Pst134EA_032742 [STX1B_2_3]
  Pst134EA_024279 [VAMP4]/Pst134EA_032038 [VAMP4] -> the complex of Pst134EA_000879 [STX16] + Pst134EA_000431 [VTI1]/Pst134EA_000448 [VTI1]/Pst134EA_005425 [VTI1]
  Pst134EA_024123 [YKT6]/Pst134EA_029070 [YKT6] -> Pst134EA_000431 [VTI1]/Pst134EA_000448 [VTI1]/Pst134EA_005425 [VTI1]
  Pst134EA_005344 [BET1] group (Pst134EA_005344 [BET1], Pst134EA_005351 [BET1], Pst134EA_009198 [BET1], Pst134EA_009755 [BET1]) -> the complex of Pst134EA_028053 [SEC22] + Pst134EA_027016 [GOSR2] + Pst134EA_031275 [STX5]

Genes:
  Pst134EA_002492: hypothetical protein [K08486]
  Pst134EA_002563: hypothetical protein [K08486]
  Pst134EA_032742: uncharacterized protein [K08486]
  Pst134EA_000879: hypothetical protein [K08489]
  Pst134EA_031275: uncharacterized protein [K08490]
  Pst134EA_000431: hypothetical protein [K08493]
  Pst134EA_000448: hypothetical protein [K08493]
  Pst134EA_005425: hypothetical protein [K08493]
  Pst134EA_004923: hypothetical protein [K08495]
  Pst134EA_017270: hypothetical protein [K08495]
  Pst134EA_027016: hypothetical protein [K08496]
  Pst134EA_005344: hypothetical protein [K08504]
  Pst134EA_005351: hypothetical protein [K08504]
  Pst134EA_009198: hypothetical protein [K08504]
  Pst134EA_009755: hypothetical protein [K08504]
  Pst134EA_024279: hypothetical protein [K08513]
  Pst134EA_032038: uncharacterized protein [K08513]
  Pst134EA_029057: hypothetical protein [K08515]
  Pst134EA_024123: hypothetical protein [K08516]
  Pst134EA_029070: hypothetical protein [K08516]
  Pst134EA_028053: hypothetical protein [K08517]

This pathway is SNARE interactions in vesicular transport - Puccinia striiformis f. sp. tritici (wheat yellow rust fungus).
KEGG pathway pstr04130
Class: Genetic Information Processing > Folding, sorting and degradation
